A KEGG organism pathway
Organism: Marivirga arenosa (Prokaryotes > Bacteria > Bacteroidota > Marivirga)
Genes are placed on KEGG's reference pathway by orthology. The organism may not use every step.
Only part of this genome's gene assignments is listed here.

## Reactions
* Thiamin monophosphate => Thiamin diphosphate. ATP + Thiamin monophosphate <=> ADP + Thiamin diphosphate (R00617, EC 2.7.4.16). Catalysed by thiamine-monophosphate kinase: thiL (QYS47_08080).
* Thiamin monophosphate => Thiamine. Thiamin monophosphate + H2O <=> Thiamine + Orthophosphate (R02135, EC 3.1.3.100). Catalysed by ribosome biogenesis GTPase / thiamine phosphate phosphatase: rsgA (QYS47_18325).
* Thiamin diphosphate => Thiamin monophosphate. Thiamin diphosphate + H2O <=> Thiamin monophosphate + Orthophosphate (R00615, EC 3.6.1.-). Catalysed by ribosome biogenesis GTPase / thiamine phosphate phosphatase: rsgA.
* D-Glyceraldehyde 3-phosphate + Pyruvate => 1-Deoxy-D-xylulose 5-phosphate. Pyruvate + D-Glyceraldehyde 3-phosphate <=> 1-Deoxy-D-xylulose 5-phosphate + CO2 (R05636, EC 2.2.1.7). Catalysed by 1-deoxy-D-xylulose-5-phosphate synthase: dxs (QYS47_19205).

Name of this pathway: Thiamine metabolism - Marivirga arenosa
KEGG pathway marp00730
Class: Metabolism > Metabolism of cofactors and vitamins
